# Enzyme classification > EC_6 ligases > EC_6.5 ligase forming phosphoric ester bond

Organism: Chenopodium quinoa
Source: MapMan bin assignment (MapMan store resource 546)

Genes assigned to this bin (1):
- aur62026899-ra

Identifier: 50.6.5
Parent bin: Enzyme classification > EC_6 ligases
